A KEGG organism pathway
Organism: Lapidilactobacillus dextrinicus (Prokaryotes > Bacteria > Bacilli > Lapidilactobacillus)
Projected from a reference pathway through KEGG orthologs, so not all of it need apply to this organism.
Only part of this genome's gene assignments is listed here.

[Reactions]
* L-Tyrosine => L-Tyrosyl-tRNA(Tyr). ATP + L-Tyrosine + tRNA(Tyr) <=> AMP + Diphosphate + L-Tyrosyl-tRNA(Tyr) (R02918, EC 6.1.1.1). Catalysed by tyrosyl-tRNA synthetase: LH506_00765.
* L-Alanine => L-Alanyl-tRNA. ATP + L-Alanine + tRNA(Ala) <=> AMP + Diphosphate + L-Alanyl-tRNA (R03038, EC 6.1.1.7). Catalysed by alanyl-tRNA synthetase: alaS (LH506_07375).
* L-Arginine => L-Arginyl-tRNA(Arg). ATP + L-Arginine + tRNA(Arg) <=> AMP + Diphosphate + L-Arginyl-tRNA(Arg) (R03646, EC 6.1.1.19). Catalysed by arginyl-tRNA synthetase: LH506_06875.
* L-Asparagine => L-Asparaginyl-tRNA(Asn). ATP + L-Asparagine + tRNA(Asn) <=> AMP + Diphosphate + L-Asparaginyl-tRNA(Asn) (R03648, EC 6.1.1.22). Catalysed by asparaginyl-tRNA synthetase: asnS (LH506_05365).
* L-Asparaginyl-tRNA(Asn) => L-Aspartyl-tRNA(Asn). L-Asparaginyl-tRNA(Asn) + L-Glutamate + Orthophosphate + ADP <=> L-Aspartyl-tRNA(Asn) + L-Glutamine + ATP + H2O (R04212, EC 6.3.5.6). Catalysed by aspartyl-tRNA(Asn)/glutamyl-tRNA(Gln) amidotransferase subunit A: gatA (LH506_01495); aspartyl-tRNA(Asn)/glutamyl-tRNA(Gln) amidotransferase subunit B: gatB (LH506_01500); aspartyl-tRNA(Asn)/glutamyl-tRNA(Gln) amidotransferase subunit C: gatC (LH506_01490).
* L-Cysteine => L-Cysteinyl-tRNA(Cys). ATP + L-Cysteine + tRNA(Cys) <=> AMP + Diphosphate + L-Cysteinyl-tRNA(Cys) (R03650, EC 6.1.1.16). Catalysed by cysteinyl-tRNA synthetase: LH506_04715.
* L-Glutamate => L-Glutamyl-tRNA(Gln). ATP + L-Glutamate + tRNA(Gln) <=> AMP + Diphosphate + L-Glutamyl-tRNA(Gln) (R03651, EC 6.1.1.24). Catalysed by nondiscriminating glutamyl-tRNA synthetase: LH506_04710.
* Glutaminyl-tRNA => L-Glutamyl-tRNA(Gln). Glutaminyl-tRNA + L-Glutamate + Orthophosphate + ADP <=> L-Glutamyl-tRNA(Gln) + L-Glutamine + ATP + H2O (R03905, EC 6.3.5.7). Catalysed by aspartyl-tRNA(Asn)/glutamyl-tRNA(Gln) amidotransferase subunit A: gatA; aspartyl-tRNA(Asn)/glutamyl-tRNA(Gln) amidotransferase subunit B: gatB; aspartyl-tRNA(Asn)/glutamyl-tRNA(Gln) amidotransferase subunit C: gatC.
* Glycine => Glycyl-tRNA(Gly). ATP + Glycine + tRNA(Gly) <=> AMP + Diphosphate + Glycyl-tRNA(Gly) (R03654, EC 6.1.1.14). Catalysed by glycyl-tRNA synthetase alpha chain: glyQ (LH506_05060); glycyl-tRNA synthetase beta chain: LH506_05065.
* L-Histidine => L-Histidyl-tRNA(His). ATP + L-Histidine + tRNA(His) <=> AMP + Diphosphate + L-Histidyl-tRNA(His) (R03655, EC 6.1.1.21). Catalysed by histidyl-tRNA synthetase: LH506_04990.
* L-Isoleucine => L-Isoleucyl-tRNA(Ile). ATP + L-Isoleucine + tRNA(Ile) <=> AMP + Diphosphate + L-Isoleucyl-tRNA(Ile) (R03656, EC 6.1.1.5). Catalysed by isoleucyl-tRNA synthetase: ileS (LH506_07705).
* L-Leucine => L-Leucyl-tRNA. ATP + L-Leucine + tRNA(Leu) <=> AMP + Diphosphate + L-Leucyl-tRNA (R03657, EC 6.1.1.4). Catalysed by leucyl-tRNA synthetase: LH506_02350.
* L-Lysine => L-Lysyl-tRNA. ATP + L-Lysine + tRNA(Lys) <=> AMP + Diphosphate + L-Lysyl-tRNA (R03658, EC 6.1.1.6). Catalysed by lysyl-tRNA synthetase, class II: lysS (LH506_02825).
* L-Methionine => L-Methionyl-tRNA. ATP + L-Methionine + tRNA(Met) <=> AMP + Diphosphate + L-Methionyl-tRNA (R03659, EC 6.1.1.10). Catalysed by methionyl-tRNA synthetase: metG (LH506_02640).
* L-Methionyl-tRNA + 10-Formyltetrahydrofolate <=> Tetrahydrofolate + N-Formylmethionyl-tRNA (R03940, EC 2.1.2.9). Catalysed by methionyl-tRNA formyltransferase: LH506_06225.
* L-Phenylalanine => L-Phenylalanyl-tRNA(Phe). ATP + L-Phenylalanine + tRNA(Phe) <=> AMP + Diphosphate + L-Phenylalanyl-tRNA(Phe) (R03660, EC 6.1.1.20). Catalysed by phenylalanyl-tRNA synthetase alpha chain: pheS (LH506_06430); phenylalanyl-tRNA synthetase beta chain: LH506_06425.
* L-Proline => L-Prolyl-tRNA(Pro). ATP + L-Proline + tRNA(Pro) <=> AMP + Diphosphate + L-Prolyl-tRNA(Pro) (R03661, EC 6.1.1.15). Catalysed by prolyl-tRNA synthetase: LH506_04770.
* L-Serine => L-Seryl-tRNA(Ser). ATP + L-Serine + tRNA(Ser) <=> AMP + Diphosphate + L-Seryl-tRNA(Ser) (R03662, EC 6.1.1.11). Catalysed by seryl-tRNA synthetase: serS (LH506_00820).
* L-Threonine => L-Threonyl-tRNA(Thr). ATP + L-Threonine + tRNA(Thr) <=> AMP + Diphosphate + L-Threonyl-tRNA(Thr) (R03663, EC 6.1.1.3). Catalysed by threonyl-tRNA synthetase: thrS (LH506_06720).
* L-Tryptophan => L-Tryptophanyl-tRNA(Trp). ATP + L-Tryptophan + tRNA(Trp) <=> AMP + Diphosphate + L-Tryptophanyl-tRNA(Trp) (R03664, EC 6.1.1.2). Catalysed by tryptophanyl-tRNA synthetase: trpS (LH506_02560).
* L-Valine => L-Valyl-tRNA(Val). ATP + L-Valine + tRNA(Val) <=> AMP + Diphosphate + L-Valyl-tRNA(Val) (R03665, EC 6.1.1.9). Catalysed by valyl-tRNA synthetase: LH506_01890.
* L-Aspartate => L-Aspartyl-tRNA(Asp). tRNA(Asp) + L-Aspartate + ATP <=> L-Aspartyl-tRNA(Asp) + Diphosphate + AMP (R05577, EC 6.1.1.12). Catalysed by aspartyl-tRNA synthetase: aspS (LH506_04995).
* L-Glutamate => L-Glutamyl-tRNA(Glu). tRNA(Glu) + L-Glutamate + ATP <=> L-Glutamyl-tRNA(Glu) + Diphosphate + AMP (R05578, EC 6.1.1.24). Catalysed by nondiscriminating glutamyl-tRNA synthetase: LH506_04710.
* L-Serine => L-Seryl-tRNA(Sec). ATP + L-Serine + tRNA(Sec) <=> AMP + Diphosphate + L-Seryl-tRNA(Sec) (R08218, EC 6.1.1.11). Catalysed by seryl-tRNA synthetase: serS.

[Other genes on the map]
* LH506_00850: tRNA-Asn [K14220]
* LH506_00870: tRNA-Tyr [K14236]

The pathway described above: Aminoacyl-tRNA biosynthesis - Lapidilactobacillus dextrinicus
KEGG pathway ldx00970
Class: Genetic Information Processing > Translation
